TCA cycle in Halobacillus karajensis DSM 14948
Subsystem of EMBL GEMs Halobacillus karajensis DSM 14948, a genome-scale metabolic model of Halobacillus karajensis DSM 14948. It holds 3 reactions and 4 genes.
The model file names no subsystems; reactions are grouped by the subsystem or pathway that their identifiers have in BiGG, VMH, KEGG or MetaCyc, so a group may be only a fragment of its pathway.

- ATP + Bicarbonate + Pyruvate → ADP + H+ + Oxaloacetate + Phosphate in the cytosol. Pyruvate carboxylase (EC 6.4.1.1), encoded by WP_074733877.1 or (WP_035505087.1 and WP_035505089.1).
- NAD+ + Dihydrolipoamide → H+ + NADH + Lipoamide in the cytosol. Pyruvate dehydrogenase (dihydrolipoamide dehydrogenase) reversible (EC 1.8.1.4), encoded by WP_035505636.1.
- 2-Oxoglutarate + H+ + Lipoamide ⇌ CO2 + S Succinyldihydrolipoamide in the cytosol. Oxoglutarate dehydrogenase (lipoamide) (EC 1.2.4.2), no gene assigned.